Pathway: Citrate cycle (TCA cycle) - Colletotrichum higginsianum
KEGG pathway chig00020
Organism: Colletotrichum higginsianum (Eukaryotes > Fungi > Ascomycetes > Sordariomycetes)
The steps and any description are KEGG's general ones. This genome's genes are matched to them by orthology.
Class: Metabolism > Carbohydrate metabolism

The citrate cycle (TCA cycle, Krebs cycle) is an important aerobic pathway for the final steps of the oxidation of carbohydrates and fatty acids. The cycle starts with acetyl-CoA, the activated form of acetate, derived from glycolysis and pyruvate oxidation for carbohydrates and from beta oxidation of fatty acids. The two-carbon acetyl group in acetyl-CoA is transferred to the four-carbon compound of oxaloacetate to form the six-carbon compound of citrate. In a series of reactions two carbons in citrate are oxidized to CO2 and the reaction pathway supplies NADH for use in the oxidative phosphorylation and other metabolic processes. The pathway also supplies important precursor metabolites including 2-oxoglutarate. At the end of the cycle the remaining four-carbon part is transformed back to oxaloacetate. According to the genome sequence data, many organisms seem to lack genes for the full cycle, but contain genes for specific segments.

[Citrate cycle (TCA cycle, Krebs cycle) (module M00009, complete in this genome)]
1. Acetyl-CoA + Oxaloacetate <=> Citrate. Citrate + CoA <=> Acetyl-CoA + H2O + Oxaloacetate (R00351, EC 2.3.3.1, 2.3.3.5). Catalysed by citrate synthase: CH63R_06685, CH63R_06953, CH63R_12651.
2. Citrate <=> Isocitrate. Citrate <=> cis-Aconitate + H2O (R01325, EC 4.2.1.3). Catalysed by aconitate hydratase: CH63R_06152, CH63R_11912. Then: Isocitrate <=> cis-Aconitate + H2O (R01900, EC 4.2.1.3). Catalysed by aconitate hydratase: CH63R_06152, CH63R_11912. Alternatively: Citrate <=> Isocitrate (R01324, EC 4.2.1.3). Catalysed by aconitate hydratase: CH63R_06152, CH63R_11912.
3. Isocitrate => 2-Oxoglutarate. Isocitrate + NADP+ <=> Oxalosuccinate + NADPH + H+ (R01899, EC 1.1.1.42). Catalysed by isocitrate dehydrogenase: CH63R_09103. Then: Oxalosuccinate <=> 2-Oxoglutarate + CO2 (R00268, EC 1.1.1.42). Catalysed by isocitrate dehydrogenase: CH63R_09103. Alternatively: Isocitrate + NADP+ <=> 2-Oxoglutarate + CO2 + NADPH + H+ (R00267, EC 1.1.1.42). Catalysed by isocitrate dehydrogenase: CH63R_09103. Alternatively: Isocitrate + NAD+ <=> 2-Oxoglutarate + CO2 + NADH + H+ (R00709, EC 1.1.1.41). Catalysed by isocitrate dehydrogenase (NAD+): CH63R_07762, CH63R_11198.
4. 2-Oxoglutarate + Enzyme N6-(lipoyl)lysine => [Dihydrolipoyllysine-residue succinyltransferase] S-succinyldihydrolipoyllysine. 2-Oxoglutarate + Thiamin diphosphate <=> 3-Carboxy-1-hydroxypropyl-ThPP + CO2 (R00621, EC 1.2.4.2). Catalysed by 2-oxoglutarate dehydrogenase E1 component: CH63R_00273, CH63R_12875. Then: 3-Carboxy-1-hydroxypropyl-ThPP + Enzyme N6-(lipoyl)lysine <=> [Dihydrolipoyllysine-residue succinyltransferase] S-succinyldihydrolipoyllysine + Thiamin diphosphate (R03316, EC 1.2.4.2). Catalysed by 2-oxoglutarate dehydrogenase E1 component: CH63R_00273, CH63R_12875. Alternatively: 2-Oxoglutarate + Enzyme N6-(lipoyl)lysine <=> [Dihydrolipoyllysine-residue succinyltransferase] S-succinyldihydrolipoyllysine + CO2 (R01700, EC 1.2.4.2). Catalysed by 2-oxoglutarate dehydrogenase E1 component: CH63R_00273, CH63R_12875.
5. [Dihydrolipoyllysine-residue succinyltransferase] S-succinyldihydrolipoyllysine <=> Succinyl-CoA + Enzyme N6-(dihydrolipoyl)lysine. Succinyl-CoA + Enzyme N6-(dihydrolipoyl)lysine <=> CoA + [Dihydrolipoyllysine-residue succinyltransferase] S-succinyldihydrolipoyllysine (R02570, EC 2.3.1.61). Catalysed by 2-oxoglutarate dehydrogenase E2 component (dihydrolipoamide succinyltransferase): CH63R_00274, CH63R_01108.
6. Enzyme N6-(dihydrolipoyl)lysine <=> Enzyme N6-(lipoyl)lysine. Enzyme N6-(dihydrolipoyl)lysine + NAD+ <=> Enzyme N6-(lipoyl)lysine + NADH + H+ (R07618, EC 1.8.1.4). Catalysed by dihydrolipoyl dehydrogenase: CH63R_01136.
7. Succinyl-CoA <=> Succinate. GTP + Succinate + CoA <=> GDP + Orthophosphate + Succinyl-CoA (R00432, EC 6.2.1.4). Catalysed by succinyl-CoA synthetase alpha subunit: CH63R_08804, CH63R_13289; succinyl-CoA synthetase beta subunit: CH63R_08762, CH63R_10222. Alternatively: ITP + Succinate + CoA <=> IDP + Orthophosphate + Succinyl-CoA (R00727, EC 6.2.1.4). Catalysed by succinyl-CoA synthetase alpha subunit: CH63R_08804, CH63R_13289; succinyl-CoA synthetase beta subunit: CH63R_08762, CH63R_10222.
8. Succinate <=> Fumarate. Quinone + Succinate <=> Hydroquinone + Fumarate (R02164, EC 1.3.5.1). Catalysed by succinate dehydrogenase (ubiquinone) flavoprotein subunit: CH63R_00524; succinate dehydrogenase (ubiquinone) iron-sulfur subunit: CH63R_00525; succinate dehydrogenase (ubiquinone) cytochrome b560 subunit: CH63R_03703; succinate dehydrogenase (ubiquinone) membrane anchor subunit: CH63R_05788.
9. Fumarate <=> (S)-Malate. (S)-Malate <=> Fumarate + H2O (R01082, EC 4.2.1.2). Catalysed by fumarate hydratase, class II: CH63R_07445.
10. (S)-Malate <=> Oxaloacetate. (S)-Malate + NAD+ <=> Oxaloacetate + NADH + H+ (R00342, EC 1.1.1.37). Catalysed by malate dehydrogenase: CH63R_01713, CH63R_02636, CH63R_05304.

[Pyruvate oxidation, pyruvate => acetyl-CoA (module M00307, complete in this genome)]
1. Pyruvate + Thiamin diphosphate => 2-(alpha-Hydroxyethyl)thiamine diphosphate. Pyruvate + Thiamin diphosphate <=> 2-(alpha-Hydroxyethyl)thiamine diphosphate + CO2 (R00014, EC 1.2.4.1). Catalysed by pyruvate dehydrogenase E1 component subunit alpha: CH63R_02682; pyruvate dehydrogenase E1 component subunit beta: CH63R_07676.
2. 2-(alpha-Hydroxyethyl)thiamine diphosphate + Enzyme N6-(lipoyl)lysine <=> [Dihydrolipoyllysine-residue acetyltransferase] S-acetyldihydrolipoyllysine + Thiamin diphosphate (R03270, EC 1.2.4.1). Catalysed by pyruvate dehydrogenase E1 component subunit alpha: CH63R_02682; pyruvate dehydrogenase E1 component subunit beta: CH63R_07676.
3. [Dihydrolipoyllysine-residue acetyltransferase] S-acetyldihydrolipoyllysine <=> Acetyl-CoA + Enzyme N6-(dihydrolipoyl)lysine. Acetyl-CoA + Enzyme N6-(dihydrolipoyl)lysine <=> CoA + [Dihydrolipoyllysine-residue acetyltransferase] S-acetyldihydrolipoyllysine (R02569, EC 2.3.1.12). Catalysed by pyruvate dehydrogenase E2 component (dihydrolipoyllysine-residue acetyltransferase): CH63R_05204.
* Alternative to steps 1-3: Pyruvate => Acetyl-CoA. Pyruvate + CoA + NAD+ <=> Acetyl-CoA + CO2 + NADH + H+ (R00209, EC 1.2.1.104). Catalysed by pyruvate dehydrogenase E1 component subunit alpha: CH63R_02682; pyruvate dehydrogenase E1 component subunit beta: CH63R_07676; dihydrolipoyl dehydrogenase: CH63R_01136; pyruvate dehydrogenase E2 component (dihydrolipoyllysine-residue acetyltransferase): CH63R_05204.
4. Enzyme N6-(dihydrolipoyl)lysine <=> Enzyme N6-(lipoyl)lysine. Reaction R07618 (CH63R_01136), as in step 6 of module M00009.

[Further reactions]
* Acetyl-CoA + Oxaloacetate <=> Citrate. ATP + Citrate + CoA <=> ADP + Orthophosphate + Acetyl-CoA + Oxaloacetate (R00352, EC 2.3.3.8). Catalysed by ATP citrate (pro-S)-lyase: CH63R_10882, CH63R_10883.
* Oxaloacetate => Phosphoenolpyruvate. ATP + Oxaloacetate <=> ADP + Phosphoenolpyruvate + CO2 (R00341, EC 4.1.1.49). Catalysed by phosphoenolpyruvate carboxykinase (ATP): CH63R_06404.
* Pyruvate => Oxaloacetate. ATP + Pyruvate + HCO3- <=> ADP + Orthophosphate + Oxaloacetate (R00344, EC 6.4.1.1). Catalysed by pyruvate carboxylase: CH63R_11359.

[Compounds on the reference map, across all species]
Pyruvate; Acetyl-CoA; 2-Oxoglutarate; Oxaloacetate; Succinate; Thiamin diphosphate; Phosphoenolpyruvate; Succinyl-CoA; Fumarate; (S)-Malate; Citrate; Isocitrate; cis-Aconitate; 2-(alpha-Hydroxyethyl)thiamine diphosphate; Oxalosuccinate; 3-Carboxy-1-hydroxypropyl-ThPP; Enzyme N6-(lipoyl)lysine; Enzyme N6-(dihydrolipoyl)lysine; [Dihydrolipoyllysine-residue succinyltransferase] S-succinyldihydrolipoyllysine; [Dihydrolipoyllysine-residue acetyltransferase] S-acetyldihydrolipoyllysine

[Modules complete in this genome]
* Citrate cycle, first carbon oxidation, oxaloacetate => 2-oxoglutarate (M00010)
* Citrate cycle, second carbon oxidation, 2-oxoglutarate => oxaloacetate (M00011)
* Gluconeogenesis, oxaloacetate => fructose-6P (M00003)
* Citrate cycle (TCA cycle, Krebs cycle) (M00009)
* Pyruvate oxidation, pyruvate => acetyl-CoA (M00307)

[Related pathways]
* Glycolysis / Gluconeogenesis; Ascorbate and aldarate metabolism; Fatty acid biosynthesis; Fatty acid elongation; Fatty acid degradation; Oxidative phosphorylation; Arginine biosynthesis; Alanine, aspartate and glutamate metabolism; Valine, leucine and isoleucine degradation; Tyrosine metabolism; D-Amino acid metabolism; Glyoxylate and dicarboxylate metabolism
